Gut microbiome atlas model msp_2054: Porphyrin and chlorophyll metabolism
Organism: unclassified Ruminococcaceae (metagenomic species pangenome msp_2054)
17 reactions.
The model file names no subsystems; reactions are grouped by the subsystem or pathway that their identifiers have in BiGG, VMH, KEGG or MetaCyc, so a group may be only a fragment of its pathway.

1. 5-Aminolevulinate hydro-lyase(adding 5-aminolevulinate and (rxn00029), EC 4.2.1.24
   2 5-Aminolevulinate → 2 H2O + H+ + Porphobilinogen  (cytosol)

2. Porphobilinogen ammonia-lyase (polymerizing) (rxn00060), EC 2.5.1.61, 4.3.1.8
   H2O + 4 Porphobilinogen → 4 NH3 + Hydroxymethylbilane  (cytosol)

3. Hydroxymethylbilane hydro-lyase(cyclizing) (rxn02264), EC 4.2.1.75
   Hydroxymethylbilane ⇌ H2O + UroporphyrinogenIII  (cytosol)

4. (S)-4-Amino-5-oxopentanoate 4,5-aminomutase (rxn01629), EC 5.4.3.8
   5-Aminolevulinate ⇌ L-Glutamate1-semialdehyde  (cytosol)

5. L-glutamate-semialdehyde: NADP+ (rxn06591), EC 1.2.1.70
   NADPH + H+ + L-Glutamyl-tRNA-Glu ⇌ NADP + L-Glutamate1-semialdehyde + tRNA-Glu  (cytosol)

6. L-Glutamate:tRNA(Glu) ligase (AMP-forming) (rxn06937), EC 6.1.1.17, 6.1.1.24
   ATP + L-Glutamate + H+ + tRNA-Glu → PPi + AMP + L-Glutamyl-tRNA-Glu  (cytosol)

7. S-Adenosyl-L-methionine:uroporphyrin-III C-methyltransferase (rxn02056), EC 4.99.1.4
   2 H+ + Siroheme → Sirohydrochlorin + Fe2+  (cytosol)

8. S-Adenosyl-L-methionine:uroporphyrin-III C-methyltransferase (rxn02774), EC 1.3.1.76, 2.1.1.107
   NADH + H+ + Sirohydrochlorin → NAD + Precorrin 2  (cytosol)

9. Fe(II):oxygen oxidoreductase (rxn00056), EC 1.16.3.1
   O2 + 4 H+ + 4 Fe2+ → 2 H2O + 4 fe3  (cytosol)

10. Protoporphyrin ferro-lyase (rxn00224), EC 4.99.1.1
   Protoporphyrin + Fe2+ → Heme + 2 H+  (cytosol)

11. Coproporphyrinogen:oxygen oxidoreductase(decarboxylating) (rxn02303), EC 1.3.3.3
   O2 + 2 H+ + CoproporphyrinogenIII → 2 H2O + 2 CO2 + ProtoporphyrinogenIX  (cytosol)

12. coproporphyrinogen-III:S-adenosyl-L-methionine (rxn04704), EC 1.3.99.22
   2 S-Adenosyl-L-methionine + CoproporphyrinogenIII ⇌ 2 CO2 + 2 L-Methionine + ProtoporphyrinogenIX + 2 5'-Deoxyadenosine  (cytosol)

13. Nicotinate-nucleotide:dimethylbenzimidazole (rxn02897), EC 2.4.2.21
   Nicotinate ribonucleotide + Dimethylbenzimidazole ⇌ H+ + Niacin + alpha-Ribazole 5'-phosphate  (cytosol)

14. L-threonine-O-3-phosphate carboxy-lyase (rxn04385), EC 4.1.1.81
   H+ + L-Threonine phosphate → CO2 + (R)-1-Aminopropan-2-yl phosphate  (cytosol)

15. rxn06887, EC 6.3.5.9
   2 H2O + 2 ATP + 2 L-Glutamine + Hydrogenobyrinate ⇌ 2 ADP + 2 Phosphate + 2 L-Glutamate + 2 H+ + Hydrogenobyrinate diamide  (cytosol)

16. rxn06979, EC 6.3.1.-
   2 H2O + 2 ATP + 2 L-Glutamine + Cobyrinate ⇌ 2 ADP + 2 Phosphate + 2 L-Glutamate + 2 H+ + Cob(II)yrinate diamide  (cytosol)

17. cobaltochelatase (rxn10476), EC 6.6.1.2
   H2O + ATP + Co2+ + Hydrogenobyrinate diamide ⇌ ADP + Phosphate + 2 H+ + Cob(II)yrinate diamide  (cytosol)